Organism: Pigmentiphaga humi. Proteins placed by automatic annotation (unreviewed entries).

Sub-pathway: dUMP from dCTP (dUTP route)
Step 1 of 2: dCTP deaminase (EC 3.5.4.13). Genes: dcd (PIGHUM_02265, A0A3P4B3K0)
  dCTP + H2O + H(+) = dUTP + NH4(+) [RHEA:22680]
Step 2 of 2: dUTP diphosphatase (EC 3.6.1.23). Genes: dut (PIGHUM_03354, A0A3P4B4S4)
  dUTP + H2O = dUMP + diphosphate + H(+) [RHEA:10248]

Pathway: dUMP biosynthesis (pyrimidine metabolism) in Pigmentiphaga humi.
